Pathway: Nonribosomal peptide structures - Kordia sp. SMS9
KEGG pathway kos01054
Organism: Kordia sp. SMS9 (Prokaryotes > Bacteria > Bacteroidota > Kordia)
Genes are placed on KEGG's reference pathway by orthology. The organism may not use every step.
Class: Metabolism > Metabolism of terpenoids and polyketides

Genes
KORDIASMS9_04105: aspartate racemase [K01779; EC 5.1.1.13]

Compounds on the reference map, across all species
L-Serine; Viomycin; Bleomycin B2; Microcystin LR; Gramicidin S; Pristinamycin IA; Mycosubtilin; Tyrocidine; Fengycin; Surfactin; Lichenysin D; Iturin A; Bacillomycin D; Syringomycin; Bacitracin A; Aminomalonyl-[acp]; Colibactin
